Organism: Penicillium steckii. Proteins placed by automatic annotation (unreviewed entries).

Sub-pathway: L-ornithine and urea from L-arginine
Step 1 of 1: arginase (EC 3.5.3.1). Genes: PENSTE_c004G05310 (A0A1V6TMC2), PENSTE_c003G02456 (A0A1V6TR63)
  L-arginine + H2O = urea + L-ornithine [RHEA:20569]

Pathway: urea cycle (nitrogen metabolism) in Penicillium steckii.
